DTDP-L-rhamnose biosynthesis in Thermanaeromonas toyohensis ToBE

Class: Carbohydrate biosynthesis. Proteins placed by automatic annotation (unreviewed entries).

Other members. Genes: SAMN00808754_1564 (A0A1W1VTE6)
